UDP-alpha-D-glucuronate biosynthesis in Prevotella aff. ruminicola Tc2-24

Class: Nucleotide-sugar biosynthesis. Proteins placed by automatic annotation (unreviewed entries).

Sub-pathway: UDP-alpha-D-glucuronate from UDP-alpha-D-glucose
Step 1 of 1: UDP-glucose 6-dehydrogenase (EC 1.1.1.22). Genes: SAMN04487850_0171 (A0A1I0M033)
  UDP-alpha-D-glucose + 2 NAD(+) + H2O = UDP-alpha-D-glucuronate + 2 NADH + 3 H(+) [RHEA:23596]
